Naphthalene degradation - Zhongshania aliphaticivorans
KEGG pathway zal00626
Organism: Zhongshania aliphaticivorans (Prokaryotes > Bacteria > other Gammaproteobacteria > Zhongshania)
The steps and any description are KEGG's general ones. This genome's genes are matched to them by orthology.
Only part of this genome's gene assignments is listed here.
Class: Metabolism > Xenobiotics biodegradation and metabolism

Reactions
1-Hydroxymethylnaphthalene => 1-Naphthaldehyde. 1-Hydroxymethylnaphthalene + NAD+ <=> 1-Naphthaldehyde + NADH + H+ (R06917, EC 1.1.1.1). Catalysed by S-(hydroxymethyl)glutathione dehydrogenase / alcohol dehydrogenase: AZF00_15830.
(2-Naphthyl)methanol => 2-Naphthaldehyde. (2-Naphthyl)methanol + NAD+ <=> 2-Naphthaldehyde + NADH + H+ (R06927, EC 1.1.1.1). Catalysed by S-(hydroxymethyl)glutathione dehydrogenase / alcohol dehydrogenase: AZF00_15830.
